# Glycosylphosphatidylinositol (GPI)-anchor biosynthesis - Anser cygnoides (swan goose)
KEGG pathway acyg00563
Organism: Anser cygnoides (swan goose) (Eukaryotes > Animals > Birds > Anseriformes)
Projected from a reference pathway through KEGG orthologs, so not all of it need apply to this organism.
Class: Metabolism > Glycan biosynthesis and metabolism

GPI-anchor biosynthesis, core oligosaccharide (module M00065, complete in this genome)
Step 1: 1-Phosphatidyl-D-myo-inositol => (GlcNAc)1 (Ino-P)1. UDP-N-acetyl-D-glucosamine + 1-Phosphatidyl-D-myo-inositol <=> UDP + G00143 (R05916, EC 2.4.1.198). Catalysed by phosphatidylinositol N-acetylglucosaminyltransferase subunit A: PIGA (106037851); phosphatidylinositol N-acetylglucosaminyltransferase subunit H: PIGH (106031676); phosphatidylinositol N-acetylglucosaminyltransferase subunit C: PIGC (106041567); phosphatidylinositol N-acetylglucosaminyltransferase subunit Q: PIGQ (106033555); phosphatidylinositol N-acetylglucosaminyltransferase subunit P: PIGP (106036128); dolichol phosphate-mannose biosynthesis regulatory protein: DPM2 (106037036); phosphatidylinositol N-acetylglucosaminyltransferase subunit Y: 106046094.
Step 2: (GlcNAc)1 (Ino-P)1 => (GlcN)1 (Ino-P)1. G00143 + H2O <=> G00144 + Acetate (R05917, EC 3.5.1.89). Catalysed by N-acetylglucosaminylphosphatidylinositol deacetylase: PIGL (106045784).
Step 3: (GlcN)1 (Ino-P)1 => (GlcN)1 (Ino(acyl)-P)1. G00144 + Palmitoyl-CoA <=> G00145 + CoA (R05918, EC 2.3.-.-). Catalysed by glucosaminylphosphatidylinositol acyltransferase: PIGW (106046858).
Step 4: (GlcN)1 (Ino(acyl)-P)1 => (GlcN)1 (Ino(acyl)-P)1 (Man)1. Dolichyl phosphate D-mannose + G00145 <=> Dolichyl phosphate + G00146 (R05919, EC 2.4.1.-). Catalysed by GPI mannosyltransferase 1 subunit M: PIGM (106048114); GPI mannosyltransferase 1 subunit X: PIGX (106039145).
Step 5: (GlcN)1 (Ino(acyl)-P)1 (Man)1 <=> (GlcN)1 (Ino(acyl)-P)1 (Man)2. G00146 + Dolichyl phosphate D-mannose <=> G13128 + Dolichyl phosphate (R12350, EC 2.4.1.-). Catalysed by GPI mannosyltransferase 2: PIGV (106047910).
Step 6: (GlcN)1 (Ino(acyl)-P)1 (Man)2 <=> (GlcN)1 (Ino(acyl)-P)1 (Man)2 (EtN)1 (P)1. G13128 + Phosphatidylethanolamine <=> G00148 + 1,2-Diacyl-sn-glycerol (R12351, EC 2.7.-.-). Catalysed by GPI ethanolamine phosphate transferase 1: PIGN (106039929).
Step 7: (GlcN)1 (Ino(acyl)-P)1 (Man)2 (EtN)1 (P)1 => (GlcN)1 (Ino(acyl)-P)1 (Man)3 (EtN)1 (P)1. Dolichyl phosphate D-mannose + G00148 <=> Dolichyl phosphate + G00149 (R05922, EC 2.4.1.-). Catalysed by GPI mannosyltransferase 3: PIGB (106033619).
Step 8: (GlcN)1 (Ino(acyl)-P)1 (Man)3 (EtN)1 (P)1 => (GlcN)1 (Ino(acyl)-P)1 (Man)3 (EtN)2 (P)2. Phosphatidylethanolamine + G00149 <=> 1,2-Diacyl-sn-glycerol + G13044 (R08107, EC 2.7.-.-). Catalysed by GPI ethanolamine phosphate transferase 2/3 subunit F: PIGF (106029785); GPI ethanolamine phosphate transferase 3 subunit O: PIGO (106048548).
Step 9: (GlcN)1 (Ino(acyl)-P)1 (Man)3 (EtN)2 (P)2 => (GlcN)1 (Ino(acyl)-P)1 (Man)3 (EtN)3 (P)3. Phosphatidylethanolamine + G13044 <=> 1,2-Diacyl-sn-glycerol + G13152 (R12702, EC 2.7.-.-). Catalysed by GPI ethanolamine phosphate transferase 2/3 subunit F: PIGF; ethanolamine phosphate transferase 2 subunit G: PIGG (106040433).

GPI-anchor remodeling (module M00983, complete in this genome)
Step 1: C22970 => C22971. C22970 + H2O <=> C22971 + Hexadecanoic acid (R13398, EC 3.-.-.-). Catalysed by GPI inositol-deacylase: PGAP1 (106039951).
Step 2: C22971 => C22963. C22971 + H2O <=> C22963 + Ethanolamine phosphate (R13399, EC 3.1.-.-). Catalysed by ethanolamine phosphate phosphodiesterase: MPPE1 (106034940).
Step 3: C22963 => C22964. C22963 + H2O <=> C22964 + Unsaturated fatty acid (R13394, EC 3.1.1.-). Catalysed by post-GPI attachment to proteins factor 3: PGAP3 (136786790).
Step 4: C22964 => C22965. C22964 + Stearoyl-CoA <=> C22965 + CoA (R13396, EC 2.3.1.-). Catalysed by post-GPI attachment to proteins factor 2: PGAP2 (106048578).

Further reactions
  (GlcN)1 (Ino-P)1 => 6-(alpha-D-glucosaminyl)-1D-myo-inositol. G00144 + H2O <=> 6-(alpha-D-glucosaminyl)-1D-myo-inositol + Phosphatidate (R06623, EC 3.1.4.50). Catalysed by glycosylphosphatidylinositol phospholipase D: GPLD1 (106038351).
  Dolichyl phosphate D-mannose + (GlcN)1 (Ino(acyl)-P)1 (Man)3 (EtN)1 (P)1 => (GlcN)1 (Ino(acyl)-P)1 (Man)4 (EtN)1 (P)1. Dolichyl phosphate D-mannose + G00149 <=> Dolichyl phosphate + G00140 (R07129, EC 2.4.1.-). Catalysed by GPI mannosyltransferase 4: PIGZ (106036277).
  (GlcN)1 (Ino(acyl)-P)1 (Man)4 (EtN)1 (P)1 + Phosphatidylethanolamine => (GlcN)1 (Ino(acyl)-P)1 (Man)4 (EtN)2 (P)2. Phosphatidylethanolamine + G00140 <=> 1,2-Diacyl-sn-glycerol + G00141 (R05923, EC 2.7.-.-). Catalysed by GPI ethanolamine phosphate transferase 2/3 subunit F: PIGF; GPI ethanolamine phosphate transferase 3 subunit O: PIGO.
  (GlcN)1 (Ino(acyl)-P)1 (Man)4 (EtN)2 (P)2 + Phosphatidylethanolamine => (GlcN)1 (Ino(acyl)-P)1 (Man)4 (EtN)3 (P)3. Phosphatidylethanolamine + G00141 <=> 1,2-Diacyl-sn-glycerol + G00151 (R05924, EC 2.7.-.-). Catalysed by GPI ethanolamine phosphate transferase 2/3 subunit F: PIGF; ethanolamine phosphate transferase 2 subunit G: PIGG.
  C22972 => Hexadecanoic acid + C22966. C22972 + H2O <=> C22966 + Hexadecanoic acid (R12687, EC 3.-.-.-). Catalysed by GPI inositol-deacylase: PGAP1.
  C22966 => C22967. C22966 + H2O <=> C22967 + Unsaturated fatty acid (R13395, EC 3.1.1.-). Catalysed by post-GPI attachment to proteins factor 3: PGAP3.
  (GlcN)1 (Man)3 (EtN)2 (P)2 (protein)1 (Ino-P)1 => (GalNAc)1 (GlcN)1 (Man)3 (EtN)2 (P)2 (protein)1 (Ino-P)1. UDP-N-acetyl-D-galactosamine + G13046 <=> UDP + G13350 (R13390). Catalysed by post-GPI attachment to proteins factor 4: PGAP4 (106043046).

Other genes on the map
  GPAA1 (136789841): GPI-anchor transamidase subunit GAA1 [K05289]
  PIGK (106033994): GPI-anchor transamidase subunit K [K05290]
  PIGS (106049171): GPI-anchor transamidase subunit S [K05291]
  PIGT (106040865): GPI-anchor transamidase subunit T [K05292]
  PIGU (106045397): GPI-anchor transamidase subunit U [K05293]

Modules complete in this genome
  GPI-anchor biosynthesis, core oligosaccharide (M00065)
  GPI-anchor remodeling (M00983)
